Organism: Domibacillus DTU 2020 1001157 1 SI ALB TIR 016, genome GCF_032341995.1 (Bacilli); 6 of 37 orthologous groups of one pathway present.

- FlgN, Flagellar biosynthesis/type III secretory pathway chaperone FlgN (COG3418): RRU94_RS10845 (WP_315694261.1, 146 aa)
- MltE, Lytic murein transglycosylase or regulatory protein (may contain LysM/invasin domain), includes type III secretion system proteins IagB/IpgF/YsaH (COG0741): RRU94_RS21305 (WP_315692877.1, 208 aa)
- SctL, Flagellar biosynthesis/Type III secretion system stator protein FliH/YscL/OrgB/HrpE, SctL family (COG1317): RRU94_RS19630 (WP_315692538.1, 252 aa)
- SctN, Flagellar biosynthesis/Type III secretion system ATPase FliI/YscN/InvC/EscN, SctN family (COG1157): RRU94_RS19625 (WP_315692537.1, 438 aa)
- SctQ, Flagellar biosynthesis/Type III secretion system protein FliN/YscQ/SpaO/HrcQ, SctQ family (COG1886): RRU94_RS19575 (WP_315696053.1, 391 aa)
- YlqH, Type III secretion system substrate exporter, FlhB-like (COG2257): RRU94_RS10825 (WP_315694257.1, 94 aa), RRU94_RS19705 (WP_309087069.1, 90 aa)
Not found in this genome: LcrH (COG6021), LcrQ (COG6030), SctA (COG6009), SctB (COG6010), SctD (COG6011), SctE (COG5613), SctF (COG6012), SctG (COG3126), SctI (COG6013), SctJ (COG4669), SctK (COG6014), SctO (COG6015), SctP (COG6016), SctR (COG4790), SctS (COG4794), SctT (COG4791), SctU (COG4792), SctV (COG4789), SctW (COG6017), SycN (COG6023), TyeA (COG6024), YopE (COG6025), YopH (COG5599), YopM (COG4886), YopP (COG6026), YopR (COG6028), YopT (COG6029), YscB (COG6020), YscE (COG6019), YscG (COG6018), YscX (COG6022)

Pathway or system: Type III secretion system.
